Organism: Triticum aestivum
Source: MapMan bin assignment (PLAZA 5.0)

Ribonuclease activities (37):
- LOC123086594 (uncharacterized LOC123086594)
- LOC123188435 (ribonuclease II, chloroplastic/mitochondrial)
- LOC123144840 (polyribonucleotide nucleotidyltransferase 2, mitochondrial)
- LOC123102952 (uncharacterized LOC123102952)
- LOC123160510 (ribonuclease E/G-like protein, chloroplastic)
- LOC123106979 (ribonuclease II, chloroplastic/mitochondrial)
- LOC123061964 (endoribonuclease YBEY, chloroplastic)
- LOC123127761 (polyribonucleotide nucleotidyltransferase 2, mitochondrial)
- LOC123131677 (chloroplast stem-loop binding protein of 41 kDa a, chloroplastic)
- LOC123188625 (probable polyribonucleotide nucleotidyltransferase 1, chloroplastic)
- LOC123052790 (probable polyribonucleotide nucleotidyltransferase 1, chloroplastic)
- TraesCS3A03G0357400
- LOC123144543 (ribonuclease J)
- LOC123137482 (polyribonucleotide nucleotidyltransferase 2, mitochondrial)
- LOC123070661 (endoribonuclease YBEY, chloroplastic)
- LOC123120100 (uncharacterized LOC123120100)
- LOC123110281 (chloroplast stem-loop binding protein of 41 kDa b, chloroplastic)
- LOC123135495 (chloroplast stem-loop binding protein of 41 kDa a, chloroplastic)
- LOC123079075 (endoribonuclease YBEY, chloroplastic)
- LOC123060343 (mini-ribonuclease 3)
- LOC123068872 (mini-ribonuclease 3)
- LOC123096415 (uncharacterized LOC123096415)
- LOC123102148 (chloroplast stem-loop binding protein of 41 kDa b, chloroplastic)
- LOC123044832 (probable polyribonucleotide nucleotidyltransferase 1, chloroplastic)
- LOC123165327 (ribonuclease E/G-like protein, chloroplastic)
- LOC123091438 (uncharacterized LOC123091438)
- LOC123137233 (ribonuclease J)
- LOC123143070 (chloroplast stem-loop binding protein of 41 kDa a, chloroplastic)
- LOC123119323 (chloroplast stem-loop binding protein of 41 kDa b, chloroplastic)
- LOC123190638 (endoribonuclease YBEY, chloroplastic)
- LOC123154389 (ribonuclease E/G-like protein, chloroplastic)
- LOC123111110 (uncharacterized LOC123111110)
- LOC123127439 (ribonuclease J)
- LOC123180145 (ribonuclease II, chloroplastic/mitochondrial)
- LOC123077399 (mini-ribonuclease 3)
- LOC123054796 (endoribonuclease YBEY, chloroplastic)
- LOC123046966 (endoribonuclease YBEY, chloroplastic)

Plastidial mRNA stabilisation (16):
- LOC123113146 (28 kDa ribonucleoprotein, chloroplastic)
- LOC123188722 (RNA-binding protein CP33, chloroplastic)
- LOC123187853 (29 kDa ribonucleoprotein A, chloroplastic)
- LOC123092005 (RNA-binding protein CP29B, chloroplastic)
- LOC123046630 (33 kDa ribonucleoprotein, chloroplastic)
- LOC123163796 (28 kDa ribonucleoprotein, chloroplastic)
- LOC100415840 (28 kDa ribonucleoprotein, chloroplastic)
- LOC123052842 (RNA-binding protein CP33, chloroplastic)
- LOC123051986 (29 kDa ribonucleoprotein A, chloroplastic)
- LOC123190359 (33 kDa ribonucleoprotein, chloroplastic)
- LOC123104863 (28 kDa ribonucleoprotein, chloroplastic)
- LOC123054503 (33 kDa ribonucleoprotein, chloroplastic)
- LOC123155820 (31 kDa ribonucleoprotein, chloroplastic)
- LOC543186 (28 kDa ribonucleoprotein, chloroplastic)
- LOC123085968 (RNA-binding protein CP29B, chloroplastic)
- LOC123044103 (29 kDa ribonucleoprotein A, chloroplastic)

Modification (238):
LOC123123719, LOC123071185, TraesCS6A03G0843900, LOC123043721, TraesCS6B03G1010700, LOC123167472, LOC123187515, LOC123164442, TraesCS1A03G1052600, LOC123164894, LOC123112658, TraesCS3A03G0298000, LOC123114023, LOC123150741, LOC123104375, LOC123154803, LOC123063065, TraesCS5B03G1034000, LOC123150204, LOC123098615, LOC123153502, LOC123139135, LOC123105562, LOC123087713, LOC123077572,
TraesCS4B03G0100400, LOC123113321, TraesCS3B03G0941800, LOC123079816, LOC123168974, TraesCS1A03G0539400, LOC123183222, LOC123149629, LOC123090837, LOC123061382, TraesCS2A03G0238800, LOC123091846, LOC123072614, LOC123043774, TraesCS1B03G1252000, LOC123180936, LOC123138310, LOC123044258, LOC123147426, LOC123105259, LOC123063110, LOC123127212, LOC123145916, LOC123181551, LOC123104330,
LOC123069051, LOC123087903, LOC123080802, LOC123070234, LOC123152008, LOC123105385, TraesCS3B03G0386300, LOC123147706, LOC123146013, LOC123071479, LOC123087124, LOC123052933, LOC123079751, LOC123128542, LOC123072018, LOC123169609, LOC123145668, LOC123069274, LOC123189293, TraesCS3D03G1120900, LOC123070028, LOC123110364, LOC123103896, LOC123054410, LOC123102197,
LOC123069943, LOC123134631, LOC123189487, LOC123112612, LOC123060220, LOC123061310, TraesCS2B03G0489900, TraesCS2D03G0790600, LOC123154244, LOC123133516, LOC123158068, LOC123138409, LOC123116524, TraesCS6D03G0717400, LOC123078392, LOC123113869, LOC123086079, LOC123062434, LOC123087309, LOC123088232, LOC123158999, LOC123070674, LOC123142913, LOC123151430, LOC123105028,
LOC123132442, LOC123052453, TraesCS3A03G0312100, LOC123092920, LOC123188868, LOC123051306, TraesCS2D03G0249100, LOC123044589, LOC123044365, LOC123133074, LOC123113223, LOC123128281, LOC123138137, LOC123054397, LOC123050968, LOC123159932, LOC123045545, LOC123123512, LOC123079571, LOC123070087, LOC123155682, LOC123053589, LOC123169596, LOC123086551, LOC123168073,
LOC123079544, LOC123105693, LOC123051233, LOC123121690, TraesCS4A03G1055700, LOC123127243, LOC123062659, LOC123056175, LOC123079087, LOC123113656, LOC123096365, LOC123088287, LOC123123047, LOC123189597, LOC123084748, LOC123123381, LOC123053359, LOC123046842, LOC123052236, LOC123159631, LOC123182002, TraesCS3B03G0370200, LOC123119235, LOC123061611, LOC123190280,
LOC123144017, LOC123189262, LOC123046540, LOC123166464, LOC123190288, LOC123132161, LOC123150401, LOC123051580, LOC123119392, LOC123080264, LOC123069719, LOC123157061, LOC123061974, LOC123078538, LOC123095660, LOC123145392, LOC123122098, LOC123077571, LOC123112127, LOC123045506, LOC123122149, LOC123078206, LOC123093333, TraesCS4D03G0083000, LOC123056826,
LOC123123175, LOC123046552, LOC123164958, LOC123159787, TraesCS2D03G0709900, LOC123158147, LOC123122833, LOC123063509, LOC123129894, LOC123159941, LOC123071411, LOC123071960, TraesCS2D03G1065700, LOC123147424, LOC123091396, LOC123182052, LOC123061137, LOC123128778, LOC123068715, LOC123161778, LOC123077677, LOC123155987, LOC123136519, LOC123148580, LOC123102123,
LOC123166037, LOC123145560, LOC123077224, TraesCS4D03G0069700, TraesCS7A03G0971400, LOC100037561, LOC123188337, LOC123062593, LOC123061445, LOC123151938, LOC123186196, LOC123045716, TraesCS2A03G0368400, LOC123176868, LOC123188160, LOC123128439, TraesCS4A03G0695400, LOC123165259, LOC123078679, LOC123138412, LOC123181543, LOC123045835, LOC123093276, LOC123110263, TraesCS3D03G0306200,
LOC123119304, TraesCS2D03G0386400, LOC123136192, LOC123078485, LOC123080303, LOC123186937, LOC123167528, LOC123062407, TraesCS3A03G0272700, LOC123150321, LOC123143697, LOC123096989, TraesCS1D03G1018100

Pre-mRNA splicing (118):
- LOC101290653 (protein WHAT'S THIS FACTOR 1 homolog, chloroplastic)
- LOC123039425 (CRM-domain containing factor CFM9, mitochondrial)
- LOC123044158 (pentatricopeptide repeat-containing protein At5g64320, mitochondrial)
- LOC123044592 (protein THYLAKOID ASSEMBLY 8-like, chloroplastic)
- LOC123044995 (DEAD-box ATP-dependent RNA helicase 53)
- LOC123045696 (CRM-domain containing factor CFM2, chloroplastic)
- LOC123047332 (CRS2-like protein, chloroplastic)
- LOC123050562 (peptidyl-tRNA hydrolase, mitochondrial)
- LOC123051984 (nuclear intron maturase 2, mitochondrial)
- LOC123052038 (pentatricopeptide repeat-containing protein At5g64320, mitochondrial)
- LOC123052455 (protein THYLAKOID ASSEMBLY 8-like, chloroplastic)
- LOC123052877 (DEAD-box ATP-dependent RNA helicase 53)
- LOC123053568 (CRM-domain containing factor CFM2, chloroplastic)
- LOC123055135 (CRS2-like protein, chloroplastic)
- LOC123060262 (pentatricopeptide repeat-containing protein At1g66345, mitochondrial)
- LOC123060386 (CRS2-associated factor 1, mitochondrial)
- LOC123061176 (CRS2-associated factor 2, chloroplastic)
- LOC123061224 (CRS2-associated factor 1, chloroplastic)
- LOC123062358 (ribonuclease III domain-containing protein RNC1, chloroplastic)
- LOC123066109 (peptidyl-tRNA hydrolase, mitochondrial)
- LOC123067502 (nuclear intron maturase 3, mitochondrial-like)
- LOC123068390 (chloroplastic group IIB intron splicing facilitator CRS2, chloroplastic)
- LOC123068765 (pentatricopeptide repeat-containing protein At1g66345, mitochondrial)
- LOC123068923 (CRS2-associated factor 1, mitochondrial)
- LOC123069067 (protein WHAT'S THIS FACTOR 1 homolog, chloroplastic)
- LOC123069741 (CRS2-associated factor 2, chloroplastic)
- LOC123069766 (CRS2-associated factor 1, chloroplastic)
- LOC123070502 (peptidyl-tRNA hydrolase, mitochondrial)
- LOC123071133 (ribonuclease III domain-containing protein RNC1, chloroplastic)
- LOC123076935 (chloroplastic group IIB intron splicing facilitator CRS2, chloroplastic)
- LOC123077273 (pentatricopeptide repeat-containing protein At1g66345, mitochondrial)
- LOC123077441 (CRS2-associated factor 1, mitochondrial)
- LOC123078215 (CRS2-associated factor 2, chloroplastic)
- LOC123078296 (CRS2-associated factor 1, chloroplastic)
- LOC123078913 (peptidyl-tRNA hydrolase, mitochondrial)
- LOC123079495 (ribonuclease III domain-containing protein RNC1, chloroplastic)
- LOC123085958 (CRM-domain containing factor CFM3, chloroplastic/mitochondrial-like)
- LOC123087540 (pentatricopeptide repeat-containing protein At4g25270, chloroplastic)
- LOC123092080 (CRM-domain containing factor CFM3, chloroplastic/mitochondrial)
- LOC123097081 (CRM-domain containing factor CFM3, chloroplastic/mitochondrial)
- LOC123102215 (DEAD-box ATP-dependent RNA helicase 9)
- LOC123104000 (pentatricopeptide repeat-containing protein At3g16010)
- LOC123104545 (pentatricopeptide repeat-containing protein At4g01400, mitochondrial)
- LOC123104826 (RCC1 domain-containing protein RUG3, mitochondrial)
- LOC123105323 (protein WHAT'S THIS FACTOR 9, mitochondrial)
- LOC123107532 (pentatricopeptide repeat-containing protein At1g09900)
- LOC123110389 (DEAD-box ATP-dependent RNA helicase 9)
- LOC123111580 (CRM-domain containing factor CFM9, mitochondrial)
- LOC123112237 (pentatricopeptide repeat-containing protein At3g16010)
- LOC123112820 (pentatricopeptide repeat-containing protein At4g01400, mitochondrial)
- LOC123113108 (RCC1 domain-containing protein RUG3, mitochondrial)
- LOC123113584 (protein WHAT'S THIS FACTOR 9, mitochondrial)
- LOC123114081 (DEAD-box ATP-dependent RNA helicase 3, chloroplastic)
- LOC123119407 (DEAD-box ATP-dependent RNA helicase 9)
- LOC123121750 (pentatricopeptide repeat-containing protein At3g16010)
- LOC123122303 (pentatricopeptide repeat-containing protein At4g01400, mitochondrial)
- LOC123122635 (RCC1 domain-containing protein RUG3, mitochondrial)
- LOC123123054 (maturase K)
- LOC123123112 (protein WHAT'S THIS FACTOR 9, mitochondrial)
- LOC123127409 (pentatricopeptide repeat-containing protein At1g51965, mitochondrial)
- LOC123128002 (pentatricopeptide repeat-containing protein At1g74900, mitochondrial)
- LOC123128093 (nuclear intron maturase 2, mitochondrial)
- LOC123128106 (pentatricopeptide repeat-containing protein OTP51, chloroplastic)
- LOC123128420 (DExH-box ATP-dependent RNA helicase DExH15 chloroplastic)
- LOC123128668 (transcription termination factor MTERF4, chloroplastic)
- LOC123132192 (CRS2-associated factor 2, mitochondrial)
- LOC123132432 (transcription termination factor MTERF4, chloroplastic)
- LOC123137252 (pentatricopeptide repeat-containing protein At1g51965, mitochondrial)
- LOC123137893 (pentatricopeptide repeat-containing protein OTP51, chloroplastic)
- LOC123138288 (DExH-box ATP-dependent RNA helicase DExH15 chloroplastic)
- LOC123138724 (transcription termination factor MTERF4, chloroplastic)
- LOC123143638 (peptidyl-tRNA hydrolase, mitochondrial)
- LOC123143727 (CRS2-associated factor 2, mitochondrial)
- LOC123144479 (pentatricopeptide repeat-containing protein At1g51965, mitochondrial)
- LOC123145097 (pentatricopeptide repeat-containing protein At1g74900, mitochondrial)
- LOC123145195 (pentatricopeptide repeat-containing protein OTP51, chloroplastic)
- LOC123145542 (DExH-box ATP-dependent RNA helicase DExH15 chloroplastic)
- LOC123145803 (transcription termination factor MTERF4, chloroplastic)
- LOC123147309 (protein WHAT'S THIS FACTOR 1 homolog, chloroplastic)
- LOC123147897 (nuclear intron maturase 1, mitochondrial)
- LOC123148327 (nuclear intron maturase 4, mitochondrial)
- LOC123149344 (nuclear intron maturase 3, mitochondrial-like)
- LOC123149835 (chloroplastic group IIA intron splicing facilitator CRS1, chloroplastic)
- LOC123150505 (uncharacterized LOC123150505)
- LOC123151454 (pentatricopeptide repeat-containing protein At3g42630)
- LOC123156715 (uncharacterized LOC123156715)
- LOC123159689 (pentatricopeptide repeat-containing protein At3g42630-like)
- LOC123159924 (nuclear intron maturase 3, mitochondrial)
- LOC123160358 (nuclear intron maturase 4, mitochondrial-like)
- LOC123161031 (chloroplastic group IIA intron splicing facilitator CRS1, chloroplastic)
- LOC123167205 (chloroplastic group IIA intron splicing facilitator CRS1, chloroplastic)
- LOC123167502 (pentatricopeptide repeat-containing protein At3g42630-like)
- LOC123168959 (nuclear intron maturase 3, mitochondrial)
- LOC123175101 (peptidyl-tRNA hydrolase, mitochondrial)
- LOC123180187 (pentatricopeptide repeat-containing protein At1g09900)
- LOC123180422 (CRM-domain containing factor CFM9, mitochondrial)
- LOC123181638 (nuclear intron maturase 2, mitochondrial)
- LOC123181963 (transcription termination factor MTERF4, chloroplastic)
- LOC123187907 (pentatricopeptide repeat-containing protein At5g64320, mitochondrial)
- LOC123188339 (protein THYLAKOID ASSEMBLY 8-like, chloroplastic)
- LOC123188761 (pentatricopeptide repeat-containing protein At1g09900)
- LOC123188768 (DEAD-box ATP-dependent RNA helicase 53)
- LOC123189463 (CRM-domain containing factor CFM2, chloroplastic)
- LOC123190974 (CRS2-like protein, chloroplastic)
- LOC123190988 (CRS2-like protein, chloroplastic)
- TraesCS1A03G0650400
- TraesCS3A03G0073200
- TraesCS5D03G1224000
- TraesCS6B03G0329200
- TraesCS6B03G0351300
- TraesCS6B03G0781100
- TraesCS7A03G1043200
- TraesCS7B03G0663400
- TraesCS7B03G0883600
- TraesCS7B03G0970700
- TraesCS7D03G0501500
- TraesCS7D03G0910000
- TraesCS7D03G0996000

Post-transcriptional gene expression regulation (36):
LOC123052231, LOC123103244, LOC123164939, LOC123172480, LOC123070592, LOC123085267, LOC123189599, TraesCS2A03G0405200, LOC123044357, LOC123156915, LOC123044597, LOC123077638, LOC123098233, TraesCS5B03G1354300, LOC123120548, LOC123123932, LOC123061903, LOC123063655, LOC123092335, LOC123061375, LOC123078999, LOC123149362, LOC123080962, LOC123070022, LOC123142269,
TraesCS4A03G0797600, LOC123092961, LOC123053723, LOC123064803, LOC123078481, LOC123085677, LOC123060552, LOC123069116, LOC123045847, LOC123097667, LOC123182797

MapMan bin: RNA processing > organelle machinery
Identifier: 16.11
Parent bin: RNA processing
Child terms with annotated genes: RNA processing > organelle machinery > ribonuclease activities (37); RNA processing > organelle machinery > plastidial mRNA stabilisation (16); RNA processing > organelle machinery > RNA modification (238); RNA processing > organelle machinery > pre-mRNA splicing (118); RNA processing > organelle machinery > post-transcriptional gene expression regulation (36)
